L-asparagine biosynthesis in Paenibacillus solani

Class: Amino-acid biosynthesis. Proteins placed by automatic annotation (unreviewed entries).

Sub-pathway: L-asparagine from L-aspartate (ammonia route)
Step 1 of 1: aspartate--ammonia ligase (EC 6.3.1.1). Genes: asnA (AM231_08295, A0A0M1P430)
  L-aspartate + NH4(+) + ATP = L-asparagine + AMP + diphosphate + H(+) [RHEA:11372]
